Glyoxylate cycle in Ectothiorhodospira haloalkaliphila

Class: Carbohydrate metabolism. Proteins placed by automatic annotation (unreviewed entries).

Sub-pathway: (S)-malate from isocitrate
Step 2 of 2: malate synthase (EC 2.3.3.9). Genes: glcB (M911_06005, W8KHZ6)
  glyoxylate + acetyl-CoA + H2O = (S)-malate + CoA + H(+) [RHEA:18181]
